G1 phase

Organism: Citrus sinensis
Source: Plant Reactome R-CSI-9640760

Inferred computationally, by protein orthology, from the curated rice pathway; names of forms and residue numbers follow that pathway's proteins.

Parent pathway: Mitosis

Steps (the source gives no order; links and order are inferred where one step's product is used by another):

(1) Activation of CDK-activating kinase
Equation: Homologues of CAK + orange1.1g038028m → CAK:CycH-1
Location: nucleoplasm
Where:
  Homologues of CAK = any of orange1.1g015948m, orange1.1g014985m, orange1.1g021299m
  CAK:CycH-1 = complex of Homologues of CAK, orange1.1g038028m
Followed by: step 3

(2) Formation of partially active CDKA:CycD complex
Equation: Homologues of CDKA-1 + CycD → CDKA:CycD
Location: nucleoplasm
Where:
  Homologues of CDKA-1 = any of orange1.1g045787m, orange1.1g026660m, orange1.1g038154m, orange1.1g036739m
  CycD = any of Homologues of CycD2-1, Homologues of CycD3-2, orange1.1g045125m
  Homologues of CycD2-1 = any of orange1.1g026985m, orange1.1g025012m, orange1.1g020177m, orange1.1g027173m, orange1.1g046440m
  Homologues of CycD3-2 = any of orange1.1g017441m, orange1.1g017247m, orange1.1g016163m, orange1.1g017406m
  CDKA:CycD = complex of Homologues of CDKA-1, CycD
Followed by: step 3, step 4

(3) Formation of active Phospho-CDKA:CycD complex
Equation: CDKA:CycD + ATP → Phospho-CDKA:CycD + ADP
Location: nucleoplasm
Enzyme or catalyst: CAK:CycH-1, cyclin-dependent protein serine/threonine kinase activity (EC 2.7.11.22)
Where:
  Phospho-CDKA:CycD = complex of CycD, Homologues of Phospho-CDKA-1
  Homologues of Phospho-CDKA-1 = any of phospho-orange1.1g045787m, phospho-orange1.1g026660m, phospho-orange1.1g038154m, phospho-orange1.1g036739m
  phospho-orange1.1g045787m: with phosphorylated residue
  phospho-orange1.1g026660m: with phosphorylated residue
  phospho-orange1.1g038154m: with phosphorylated residue
  phospho-orange1.1g036739m: with phosphorylated residue

(4) Inactivation of CDKA:CycD complex by binding of CDK inhibitors
Equation: KRP + CDKA:CycD → CDKA:CycD:KRP
Location: nucleoplasm
Where:
  KRP = any of Homologues of KRP1, Homologues of KRP4
  Homologues of KRP1 = any of orange1.1g028829m, orange1.1g029489m, orange1.1g030230m
  Homologues of KRP4 = any of orange1.1g026981m, orange1.1g027844m
  CDKA:CycD:KRP = complex of KRP, CDKA:CycD

Participating genes (23): orange1.1g014985m, orange1.1g015948m, orange1.1g016163m, orange1.1g017247m, orange1.1g017406m, orange1.1g017441m, orange1.1g020177m, orange1.1g021299m, orange1.1g025012m, orange1.1g026660m, orange1.1g026981m, orange1.1g026985m, orange1.1g027173m, orange1.1g027844m, orange1.1g028829m, orange1.1g029489m, orange1.1g030230m, orange1.1g036739m, orange1.1g038028m, orange1.1g038154m, orange1.1g045125m, orange1.1g045787m, orange1.1g046440m